EMBL GEMs Paenibacillus massiliensis 2301065 DSM 16942: Sulfur metabolism
Organism: Paenibacillus massiliensis 2301065 DSM 16942
3 reactions and 2 genes.
The model file names no subsystems; reactions are grouped by the subsystem or pathway that their identifiers have in BiGG, VMH, KEGG or MetaCyc, so a group may be only a fragment of its pathway.

reaction | equation | compartment | EC | gene rule | PMID
APSR: Adenosine 5'-phosphosulfate reductase; | Adenosine 5'-phosphosulfate + Reduced thioredoxin → AMP + 2 H+ + Sulfite + Oxidized thioredoxin | cytosol | 1.8.4.10 | WP_018888322.1 | -
TSULR3e: Thiosulfate Reductase | 2 Reduced glutathione + Thiosulfate ⇌ Oxidized glutathione + Hydrogen sulfide + Sulfite | cytosol | 2.8.1.3 | - | -
FDMOtau: FMNH2 dependent monooxygenase | Reduced FMN + O2 + Taurine → Aminoacetaldehyde + FMN + H+ + H2O + Sulfite | cytosol | - | WP_018886932.1 | -